# Nitrogen metabolism - Corynebacterium minutissimum
KEGG pathway cmin00910
Organism: Corynebacterium minutissimum (Prokaryotes > Bacteria > Actinomycetota > Corynebacterium)
The steps and any description are KEGG's general ones. This genome's genes are matched to them by orthology.
Class: Metabolism > Energy metabolism

Reactions:
Nitrite => Nitric oxide. Nitric oxide + H2O + Ferricytochrome c <=> Nitrite + Ferrocytochrome c + H+ (R00783, EC 1.7.2.1). Catalysed by nitrite reductase (NO-forming): aniA_1 (NCTC10288_01482).
Nitrite => Nitric oxide. Nitric oxide + H2O + Oxidized azurin <=> Nitrite + Reduced azurin + H+ (R00785, EC 1.7.2.1). Catalysed by nitrite reductase (NO-forming): aniA_1.
Ammonia => L-Glutamine. ATP + L-Glutamate + Ammonia <=> ADP + Orthophosphate + L-Glutamine (R00253, EC 6.3.1.2). Catalysed by glutamine synthetase: glnA2 (NCTC10288_00747), glnA1 (NCTC10288_00761).
L-Glutamate <=> Ammonia. L-Glutamate + NADP+ + H2O <=> 2-Oxoglutarate + Ammonia + NADPH + H+ (R00248, EC 1.4.1.4). Catalysed by glutamate dehydrogenase (NADP+): gdh (NCTC10288_00874).
CO2 => HCO3-. HCO3- + H+ <=> CO2 + H2O (R10092, EC 4.2.1.1). Catalysed by carbonic anhydrase: bca (NCTC10288_00350).
2-Nitropropane => Nitrite. Ethylnitronate + Oxygen + Reduced FMN <=> Acetaldehyde + Nitrite + FMN + H2O (R00025, EC 1.13.12.16). Catalysed by nitronate monooxygenase: NCTC10288_01657.
